MapMan bin: RNA processing > mRNA silencing > miRNA pathway > DCL1-HYL1 miRNA biogenesis complex > component HYL1
Species: Brachypodium distachyon
Database: MapMan bin assignment (PLAZA 5.0)
Identifier: 16.9.2.1.2
Parent bin: RNA processing > mRNA silencing > miRNA pathway > DCL1-HYL1 miRNA biogenesis complex

Genes assigned to this bin (1):
- LOC100844921 (double-stranded RNA-binding protein 8)
